Organism: Candidatus Methylopumilus turicensis MMS-10A-171, genome GCF_000953015.1 (Betaproteobacteria); 3 of 12 orthologous groups of one pathway present.

- MenH, 2-succinyl-6-hydroxy-2,4-cyclohexadiene-1-carboxylate synthase (COG0596; EC 4.2.99.20): BN1209_RS01940 (WP_045750713.1, 252 aa), BN1209_RS07805 (WP_045751674.1, 319 aa)
  5-enolpyruvoyl-6-hydroxy-2-succinyl-cyclohex-3-ene-1-carboxylate = (1R,6R)-6-hydroxy-2-succinyl-cyclohexa-2,4-diene-1-carboxylate + pyruvate
- MenE/FadK, O-succinylbenzoic acid-CoA ligase (COG0318; EC 6.2.1.26): BN1209_RS05800 (WP_045751351.1, 497 aa)
  2-succinylbenzoate + ATP + CoA = 2-succinylbenzoyl-CoA + AMP + diphosphate
- FadM, 1,4-dihydroxy-2-naphthoyl-CoA hydrolase (COG0824; EC 3.1.2.28): BN1209_RS07940 (WP_045751697.1, 131 aa)
  1,4-dihydroxy-2-naphthoyl-CoA + H2O = 1,4-dihydroxy-2-naphthoate + CoA + H(+)
Not found in this genome: MenF (COG1169), MenD (COG1165), MenC (COG1441), MenB (COG0447), MenA (COG1575), MqnA (COG1427), Add (COG1816), MtnN (COG0775), MqnD (COG2107)

Pathway or system: Menaquinone biosynthesis.
